# Carbon fixation in photosynthetic organisms - Acetobacter persici
KEGG pathway aper00710
Organism: Acetobacter persici (Prokaryotes > Bacteria > Alphaproteobacteria > Acetobacter)
Genes are placed on KEGG's reference pathway by orthology. The organism may not use every step.
Class: Metabolism > Energy metabolism

CAM (Crassulacean acid metabolism), light (module M00169, complete in this genome):
(1) (S)-Malate <=> Pyruvate + CO2. (S)-Malate + NADP+ <=> Pyruvate + CO2 + NADPH + H+ (R00216, EC 1.1.1.40). Catalysed by malate dehydrogenase (oxaloacetate-decarboxylating)(NADP+): A0U91_08095.
(2) Pyruvate => Phosphoenolpyruvate. ATP + Pyruvate + Orthophosphate <=> AMP + Phosphoenolpyruvate + Diphosphate (R00206, EC 2.7.9.1). Catalysed by pyruvate, orthophosphate dikinase: A0U91_12505.

Reductive pentose phosphate cycle (Calvin cycle) (module M00165, partly present):
(1) CO2 + D-Ribulose 1,5-bisphosphate => 3-Phospho-D-glycerate. Reaction R00024. No gene is listed for this step.
(2) 3-Phospho-D-glycerate => 3-Phospho-D-glyceroyl phosphate. ATP + 3-Phospho-D-glycerate <=> ADP + 3-Phospho-D-glyceroyl phosphate (R01512, EC 2.7.2.3). Catalysed by phosphoglycerate kinase: pgk (A0U91_08635).
(3) 3-Phospho-D-glyceroyl phosphate => D-Glyceraldehyde 3-phosphate. D-Glyceraldehyde 3-phosphate + Orthophosphate + NAD+ <=> 3-Phospho-D-glyceroyl phosphate + NADH + H+ (R01061, EC 1.2.1.12). Catalysed by glyceraldehyde 3-phosphate dehydrogenase (phosphorylating): gapA (A0U91_08640).
(4) D-Glyceraldehyde 3-phosphate <=> Glycerone phosphate (R01015, EC 5.3.1.1). Catalysed by triosephosphate isomerase (TIM): A0U91_02000.
(5) D-Glyceraldehyde 3-phosphate + Glycerone phosphate => D-Fructose 1,6-bisphosphate. D-Fructose 1,6-bisphosphate <=> Glycerone phosphate + D-Glyceraldehyde 3-phosphate (R01068, EC 4.1.2.13). Catalysed by fructose-bisphosphate aldolase, class I: A0U91_06665.
(6) D-Fructose 1,6-bisphosphate => D-Fructose 6-phosphate. D-Fructose 1,6-bisphosphate + H2O <=> D-Fructose 6-phosphate + Orthophosphate (R00762, EC 3.1.3.11). Catalysed by fructose-1,6-bisphosphatase II / sedoheptulose-1,7-bisphosphatase: glpX (A0U91_11860).
(7) D-Fructose 6-phosphate + D-Glyceraldehyde 3-phosphate <=> D-Erythrose 4-phosphate + D-Xylulose 5-phosphate (R01067, EC 2.2.1.1). Catalysed by transketolase: A0U91_08645, A0U91_10285.
(8) D-Erythrose 4-phosphate + Glycerone phosphate => Sedoheptulose 1,7-bisphosphate. Sedoheptulose 1,7-bisphosphate <=> Glycerone phosphate + D-Erythrose 4-phosphate (R01829, EC 4.1.2.13). Catalysed by fructose-bisphosphate aldolase, class I: A0U91_06665.
(9) From the product of step 7: D-Erythrose 4-phosphate + D-Fructose 6-phosphate => Sedoheptulose 7-phosphate + D-Glyceraldehyde 3-phosphate. Sedoheptulose 7-phosphate + D-Glyceraldehyde 3-phosphate <=> D-Erythrose 4-phosphate + D-Fructose 6-phosphate (R08575, EC 2.2.1.2). Catalysed by transaldolase / glucose-6-phosphate isomerase: A0U91_10280.
(10) From the product of step 8: Sedoheptulose 1,7-bisphosphate => Sedoheptulose 7-phosphate. Sedoheptulose 1,7-bisphosphate + H2O <=> Sedoheptulose 7-phosphate + Orthophosphate (R01845, EC 3.1.3.11, 3.1.3.37). Catalysed by fructose-1,6-bisphosphatase II / sedoheptulose-1,7-bisphosphatase: glpX.
(11) Sedoheptulose 7-phosphate + D-Glyceraldehyde 3-phosphate <=> D-Ribose 5-phosphate + D-Xylulose 5-phosphate (R01641, EC 2.2.1.1). Catalysed by transketolase: A0U91_08645, A0U91_10285.
(12) D-Ribose 5-phosphate => D-Ribulose 5-phosphate. Reaction R01056. No gene is listed for this step.
(13) From the product of step 11: D-Xylulose 5-phosphate => D-Ribulose 5-phosphate. D-Ribulose 5-phosphate <=> D-Xylulose 5-phosphate (R01529, EC 5.1.3.1). Catalysed by ribulose-phosphate 3-epimerase: A0U91_03930.
(14) D-Ribulose 5-phosphate => D-Ribulose 1,5-bisphosphate. Reaction R01523. No gene is listed for this step.

Further reactions:
  Phosphoenolpyruvate => Oxaloacetate. Orthophosphate + Oxaloacetate <=> H2O + Phosphoenolpyruvate + CO2 (R00345, EC 4.1.1.31). Catalysed by phosphoenolpyruvate carboxylase: A0U91_13635.

Modules complete in this genome:
  CAM (Crassulacean acid metabolism), light (M00169)
